Glycolysis in Pomatostomus ruficeps

Class: Carbohydrate degradation. Proteins placed by automatic annotation (unreviewed entries).

Sub-pathway: D-glyceraldehyde 3-phosphate and glycerone phosphate from D-glucose
Step 1 of 4: hexokinase (EC 2.7.1.1); glucokinase (EC 2.7.1.2). Genes: Hk2_0 (POSRUF_R00486, A0A7L2T685), Hk1 (POSRUF_R12393, A0A7L2TFD8)
  D-glucose + ATP = D-glucose 6-phosphate + ADP + H(+) [RHEA:17825]
  a D-hexose + ATP = a D-hexose 6-phosphate + ADP + H(+) [RHEA:22740]
  D-fructose + ATP = D-fructose 6-phosphate + ADP + H(+) [RHEA:16125]
Step 1 of 4: hexokinase (EC 2.7.1.1); glucokinase (EC 2.7.1.2); mannokinase (EC 2.7.1.7). Genes: Hk2_1 (POSRUF_R11023, A0A7L2T8M0), Gck (POSRUF_R01671, A0A7L2TFK5)
  D-glucose + ATP = D-glucose 6-phosphate + ADP + H(+) [RHEA:17825]
  a D-hexose + ATP = a D-hexose 6-phosphate + ADP + H(+) [RHEA:22740]
  D-fructose + ATP = D-fructose 6-phosphate + ADP + H(+) [RHEA:16125]
  D-mannose + ATP = D-mannose 6-phosphate + ADP + H(+) [RHEA:11028]
Step 2 of 4: glucose-6-phosphate isomerase (EC 5.3.1.9). Genes: Gpi (POSRUF_R02734, A0A7L2T4H9)
  alpha-D-glucose 6-phosphate = beta-D-fructose 6-phosphate [RHEA:11816]
Step 3 of 4: 6-phosphofructokinase (EC 2.7.1.11). Genes: Pfkp (POSRUF_R08673, A0A7L2TIK4), Pfkl_1 (POSRUF_R03105, A0A7L2TQ42), Pfkl_0 (POSRUF_R03104, A0A7L2TSE0)
  beta-D-fructose 6-phosphate + ATP = beta-D-fructose 1,6-bisphosphate + ADP + H(+) [RHEA:16109]
Step 4 of 4: fructose-bisphosphate aldolase (EC 4.1.2.13). Genes: Aldob (POSRUF_R03729, A0A7L2T9X2), Aldoc (POSRUF_R12429, A0A7L2TNL2)
  beta-D-fructose 1,6-bisphosphate = D-glyceraldehyde 3-phosphate + dihydroxyacetone phosphate [RHEA:14729]

Sub-pathway: D-glyceraldehyde 3-phosphate from glycerone phosphate
Step 1 of 1: triose-phosphate isomerase (EC 5.3.1.1); methylglyoxal synthase (EC 4.2.3.3). Genes: Tpi1 (POSRUF_R01432, A0A7L2TAB6)
  D-glyceraldehyde 3-phosphate = dihydroxyacetone phosphate [RHEA:18585]
  dihydroxyacetone phosphate = methylglyoxal + phosphate [RHEA:17937]

Sub-pathway: pyruvate from D-glyceraldehyde 3-phosphate
Step 1 of 5: glyceraldehyde-3-phosphate dehydrogenase (phosphorylating) (EC 1.2.1.12); glyceraldehyde-3-phosphate dehydrogenase (NAD(P)(+)) (phosphorylating) (EC 1.2.1.59). Genes: Gapdh (POSRUF_R01440, A0A7L2TA83)
  D-glyceraldehyde 3-phosphate + phosphate + NAD(+) = (2R)-3-phospho-glyceroyl phosphate + NADH + H(+) [RHEA:10300]
  S-nitroso-L-cysteinyl-[GAPDH] + L-cysteinyl-[protein] = L-cysteinyl-[GAPDH] + S-nitroso-L-cysteinyl-[protein] [RHEA:66684]
Step 2 of 5: phosphoglycerate kinase (EC 2.7.2.3). Genes: Pgk (POSRUF_R06972, A0A7L2TAV8)
  (2R)-3-phosphoglycerate + ATP = (2R)-3-phospho-glyceroyl phosphate + ADP [RHEA:14801]
Step 4 of 5: phosphopyruvate hydratase (EC 4.2.1.11). Genes: Eno1 (POSRUF_R11671, A0A7L2TWU0)
  (2R)-2-phosphoglycerate = phosphoenolpyruvate + H2O [RHEA:10164]
Step 5 of 5: pyruvate kinase (EC 2.7.1.40). Genes: Pkm (POSRUF_R09996, A0A7L2TPZ3)
  pyruvate + ATP = phosphoenolpyruvate + ADP + H(+) [RHEA:18157]

Not placed at a step:
Other members. Genes: Aldoa (POSRUF_R14361, A0A7L2SYC0), Eno2 (POSRUF_R12615, A0A7L2T2Z2)
